Organism: Jaapia argillacea MUCL 33604. Proteins placed by automatic annotation (unreviewed entries).

Other members. Genes: JAAARDRAFT_158131 (A0A067PSU1), JAAARDRAFT_188908 (A0A067QAZ3)

Pathway: selenocysteinyl-tRNA(Sec) biosynthesis (aminoacyl-trna biosynthesis) in Jaapia argillacea MUCL 33604.
